Carbohydrate-active enzymes of one genome, by CAZy family (JGI protein ids).
Glycoside Hydrolases (GH) in 362 proteins; GlycosylTransferases (GT) in 162 proteins; Polysaccharide Lyases (PL) in 20 proteins; Carbohydrate Esterases (CE) in 31 proteins; Auxiliary Activitys (AA) in 105 proteins; Carbohydrate-Binding Modules (CBM) in 77 proteins

GH1
  1061241
  1034808
GH2
  1035436
  1109790
  1053491
  919383
  990749
  1061581
GH3
  1043225
  1035165
  953418
  1067185
  917860
  1111446
  920270
  936065
GH5
  1165674
  531691
  934714
  943485
  952090
  1097406
  1040145
  1120149
  1063565
  946923
  1168234
  1040661
  330748
  1051435
  945110
  898067
  918861
  1022741
  943760
  741526
  1033135
  928805
  931425
  890117
  1068151
  950263
  1163338
  1063564
  1042797
  923410
  1132448
  1109681
  1165251
  955493
  945374
  1202670
  949051
GH7
  920807
GH7+CBM1
  1034002
  1033993
GH9
  602635
  887247
GH10
  1164481
  1071957
GH12
  1152960
  1138785
  1055269
  1141540
GH13
  1047140
  920388
  937929
  1007684
  1063473
  941911
  1069186
  1078046
  1041825
  1160555
  1086323
  1169630
  915032
GH13+CBM20
  1043594
GH13+GH133
  1037534
  1042269
GH13+GT5
  1051792
  1053996
GH15
  946689
  939784
  1036171
GH15+CBM20
  1110551
  1042130
GH16
  1152589
  1039015
  332830
  944132
  1058716
  920020
  1035893
  910443
  1055260
  1037449
  1053697
  989752
  920787
  924021
  1053670
  1168627
  1037362
  911536
  1136456
  249404
  1064928
  1044823
  949371
  1107505
  941237
  1133766
  966087
  940889
  1035675
  1037990
  239138
  1048680
  953001
  1232794
  1040374
  1038439
  1046728
  617836
  928414
  936357
  1043058
  1041293
  1065140
  912310
  926970
  1235108
  1056748
  1139233
  952683
  1035301
  958571
  916292
  925188
GH17
  1035029
  1025312
  924413
  939173
  236856
  952601
GH18
  1021569
  926667
  871262
  1090466
  949649
  942030
  1164480
  1044558
  943320
  1038090
  1061709
  1035052
  1142391
  327764
  945192
  914750
  1019929
  896825
  926694
  918447
  1065786
  1047393
  929533
  1164091
  1064631
  1105820
  933237
GH18+CBM5
  1063468
  925483
GH18+CBM5+CBM5
  1164229
  1120892
GH20
  946089
  925793
  1056282
  915851
  912911
  1105454
GH23
  911172
  1130446
GH24
  953130
  960657
  262668
GH25
  1159679
GH27
  912524
  309767
  957105
  1068952
GH28
  1052408
  920508
  923315
  916840
  1073531
  4853
  1183956
GH30
  1175517
  1027596
  949765
  932026
  681404
GH31
  1066400
  381045
  1064569
  933025
  1054255
  1057734
  1056048
GH35
  1042013
  1063152
  1115624
GH37
  938728
  1058080
  925816
  1159937
GH38
  948343
  946152
GH43+CBM35
  911614
GH45
  1050642
  1056778
GH47
  538960
  1270634
  934974
  967243
  949453
  1139358
  1168215
  1069541
  49434
  938279
  1084464
  1070801
  936004
  934201
  1052388
  1029473
  957141
  1074032
  1070832
  930573
  263553
  766810
GH51
  1036550
GH53
  926560
GH55
  1178536
  1033118
  1149975
  1053139
  965817
  1050958
  1138272
  911134
GH63
  1072410
  1035768
GH71
  1045598
  946523
  920096
  935099
  930100
  1021102
  333281
GH72
  1212259
GH72+CBM43
  1121432
  1049394
  1128837
  1146588
  912951
GH74+CBM1
  1150397
GH78
  1067713
GH79
  55409
  966871
  1047355
  1060334
  923434
  1040939
  934363
  944499
  950825
  1073671
  1035900
  952897
  1068870
  955393
  1037217
  966870
  1068230
  1069111
  1138812
GH85
  1039361
  746381
GH88
  910641
  939259
  1034710
GH89
  1151438
  1064404
GH92
  952905
  1070833
  1038692
  911149
  1064006
GH95
  1102776
  1054130
  1054131
GH115
  1055167
  1035876
GH125
  938271
GH127
  1057502
GH128
  935757
  1070422
  227909
  1039639
  1267925
  932106
  520022
  210180
  1041740
  1070423
  941455
GH131+CBM1
  1154000
GH152
  952348
  1053042
  952342
  1033132
  1053041
GH154
  933650
  948309
GH195
  914491
  1065165
GHnc
  1153647
  957880
  1070124
  1261672
  1094315
  329737
  1167493
  913815
  911254
  914757
  1127512
  1127314
  1124977
  1170298
GT1
  913661
  1035060
  1044490
  1152326
  925369
  185182
  1159550
  1058658
  1056133
  914285
  911575
  1152337
  914091
  1039105
  1067157
  1058597
GT2
  923054
  950689
  1112158
  1152417
  911546
  1035420
  1120655
  924150
  771053
  916566
  941339
  1074395
  1084179
  933746
  1042833
  944971
  1097205
  1183986
  930649
  1209592
  929663
  1056964
  1074398
  936849
  1098398
  1055288
  1040955
  1056616
  937614
  1065928
  1073413
GT3
  938985
  1130478
GT4
  1038526
  1066461
  1041921
  1095623
  925813
  1170553
  943565
  917910
  1172012
GT8
  878973
  871130
  941627
  1051110
  917965
  1143763
  1049602
  915479
  1068226
  1052326
  1036484
  1048538
GT15
  1085941
  1085936
  1051812
  1153173
  917048
  920581
  1051813
  1111730
GT17
  1039857
  941543
GT20
  1074187
  925991
  928938
  177268
  1071470
  1100790
  289810
  915011
  1059816
  957411
GT21
  955365
  912891
GT22
  916013
  1187481
  911674
  29407
  1064771
  1179361
  1167213
  1102137
  182666
GT24
  1161529
  1104836
GT31
  1042221
  924552
GT32
  1058903
  867821
GT33
  949689
  937829
GT35
  1065094
  932061
GT39
  1117271
  271015
  849629
  915611
  919805
  1160605
  1162163
  1147609
  1078344
GT41
  912784
GT48
  911725
  1035533
  1046422
  1059867
GT49
  918702
GT50
  1046988
  912231
GT57
  1053436
  1272314
  589417
  1041556
  922069
GT58
  1054265
  1110285
GT59
  933373
  913581
GT66
  1014418
  945384
GT69
  1068102
  1040756
GT76
  1059439
  941372
GT90
  1083151
  1047491
  935358
  935489
  448094
  44796
  1072084
GTnc
  920053
  1071472
  1130050
  914513
  1110770
  1071085
  1034284
  940887
  1056012
  936341
PL4
  918842
PL8
  912684
  1033856
  1089408
PL14
  1040679
  1026220
  947328
  1116885
  1048081
  1040680
  1152331
  1131861
  943556
  1168706
  1063728
PL35
  1051335
  1068210
PL38
  916816
  912687
PL42
  1063578
CE4
  1047025
  1183466
  954096
  1134972
  1088364
  1138826
  913774
  912921
  939867
  1147216
  1118577
  1145618
  1042281
CE5
  945313
CE8
  1037980
  1033484
  949752
  1067140
CE9
  1153963
CE15
  943777
CE16
  1034923
  922863
  922951
  1035820
CEnc
  117542
  1035910
  925752
  1232860
  1065464
  1033806
AA1
  1163033
  936513
  1161660
  1043420
  939755
  1044778
  1121748
  930126
  1045878
  1045266
  958934
  929700
  933774
  936848
AA2
  1053547
  1055150
  1056898
  917257
  1051159
  1053009
  1055151
  956046
  1056897
  1046611
  1056135
  1041467
  911001
AA3
  939041
  1169896
  945161
  1113523
  1043350
  1064157
  942454
  1168340
  1035314
  1061108
  1070292
  1106664
  931290
  1058989
  1042140
  1155530
  1071450
  22112
  967646
  1170744
  1167696
  1098493
  1229468
  1052682
  1172364
  1047497
  1061402
  918755
  1232130
  1065339
  931864
  901129
  925237
  1056157
  1052709
  1054295
  962170
  925452
  931106
  1053053
AA5
  1054140
  941603
  951221
  1200239
  1032733
  1156362
  1094212
  1044886
  911982
  1065358
  1065075
AA6
  1057914
  1223630
  952124
  1072632
AA7
  951125
AA8+AA3
  943823
AA8+CBM1
  911825
AA9
  1059929
  944612
  1158079
  1002767
  1044803
  853903
  1129012
  1162371
  1037383
  1040597
  893718
AA9+CBM1
  1163996
  1064903
AA14
  953048
  965519
  895655
  999036
  226295
  932743
CBM1
  1067416
  916725
CBM1+CE16
  1065868
CBM1+GH10
  941964
  1042414
  1062024
CBM1+GH3
  912726
CBM1+GH5
  1057821
  1033458
  1055371
  1037928
  925410
CBM1+GH6
  912150
CBM12
  1087302
  1039925
  924218
CBM13
  946765
  1051916
  1070702
  330193
  1080743
  866688
  1085189
  1043257
  958673
  960669
  862450
  1105097
  541571
  1123076
  929557
  116109
  1146546
  946769
  1068984
CBM18+GH16
  1085355
  1036730
CBM21
  1163141
  1083687
  930201
  872477
  1034348
CBM48
  880863
  841551
CBM48+GH13
  1034479
  1157859
CBM50
  1055420
  915845
  892857
  945200
  1144958
CBM50+CBM50
  1046300
  1057560
  1039656
CBM52+CBM52
  1165404
CBMnc
  1047383
  1116150

This is Laccaria bicolor CBS 594.89 v1.0 (Lacbi59489_1) CONTAMINATED.